Teichoic acid biosynthesis - Luteibacter flocculans
KEGG pathway lfl00552
Organism: Luteibacter flocculans (Prokaryotes > Bacteria > other Gammaproteobacteria > Luteibacter)
Derived from the reference map by orthology, which does not show that the pathway is active here.
Class: Metabolism > Glycan biosynthesis and metabolism

Teichoic acids (TAs) are a class of cell surface glycopolymers found in the cell wall of Gram-positive bacteria. They are anionic polymers consisting of glycerol phosphate (GroP) or ribitol phosphate (RboP) repeat units linked by phosphodiester bonds. There are two types of teichoic acids: wall teichoic acid (WTA), which is attached to peptidoglycan by a disaccharide linkage unit, and lipoteichoic acid (LTA), which is attached to the plasma membrane by the Glc-DAG anchor. The repat units of both WTA and LTA may further be modified by glycosyl residues and/or D-alanine esters, generating structural variations.

Reactions:
  di-trans,poly-cis-Undecaprenyl diphosphate => di-trans,poly-cis-Undecaprenyl phosphate. di-trans,poly-cis-Undecaprenyl diphosphate + H2O <=> di-trans,poly-cis-Undecaprenyl phosphate + Orthophosphate (R05627, EC 3.6.1.27). Catalysed by undecaprenyl-diphosphatase: IM816_18255; undecaprenyl-diphosphatase: IM816_06765.
  UDP-D-glucose + 1,2-Diacyl-sn-glycerol => beta-Glc-DAG. UDP-D-glucose + 1,2-Diacyl-sn-glycerol <=> UDP + beta-Glc-DAG (R12898, EC 2.4.1.315). Catalysed by processive 1,2-diacylglycerol beta-glucosyltransferase: IM816_10985.
  UDP-D-glucose + beta-Glc-DAG => Glc2-DAG. UDP-D-glucose + beta-Glc-DAG <=> UDP + Glc2-DAG (R12899, EC 2.4.1.315). Catalysed by processive 1,2-diacylglycerol beta-glucosyltransferase: IM816_10985.
